Polyamine metabolism > spermidine biosynthesis > spermine synthase
Brassica rapa, MapMan bin assignment (PLAZA 5.0)

Identifier: 8.2.3
Parent bin: Polyamine metabolism > spermidine biosynthesis

Genes assigned to this bin (2):
- BraA02t06190Z
- BraA10t43143Z
